IMP biosynthesis via de novo pathway in Parashewanella spongiae

Class: Purine metabolism. Proteins placed by automatic annotation (unreviewed entries).

Sub-pathway: IMP from 5-formamido-1-(5-phospho-D-ribosyl)imidazole-4-carboxamide
Step 1 of 1: IMP cyclohydrolase (EC 3.5.4.10); phosphoribosylaminoimidazolecarboxamide formyltransferase (EC 2.1.2.3). Genes: purH (D5R81_01115, A0A3A6UJK6)
  IMP + H2O = 5-formamido-1-(5-phospho-D-ribosyl)imidazole-4-carboxamide [RHEA:18445]
  (6R)-10-formyltetrahydrofolate + 5-amino-1-(5-phospho-beta-D-ribosyl)imidazole-4-carboxamide = 5-formamido-1-(5-phospho-D-ribosyl)imidazole-4-carboxamide + (6S)-5,6,7,8-tetrahydrofolate [RHEA:22192]

Sub-pathway: N(1)-(5-phospho-D-ribosyl)glycinamide from 5-phospho-alpha-D-ribose 1-diphosphate
Step 1 of 2: amidophosphoribosyltransferase (EC 2.4.2.14). Genes: purF (D5R81_06840, A0A3A6U845)
  5-phospho-beta-D-ribosylamine + L-glutamate + diphosphate = 5-phospho-alpha-D-ribose 1-diphosphate + L-glutamine + H2O [RHEA:14905]
Step 2 of 2: phosphoribosylamine--glycine ligase (EC 6.3.4.13). Genes: purD (D5R81_01120, A0A3A6U5M2)
  5-phospho-beta-D-ribosylamine + glycine + ATP = N(1)-(5-phospho-beta-D-ribosyl)glycinamide + ADP + phosphate + H(+) [RHEA:17453]

Sub-pathway: N(2)-formyl-N(1)-(5-phospho-D-ribosyl)glycinamide from N(1)-(5-phospho-D-ribosyl)glycinamide (10-formyl THF route)
Step 1 of 1: phosphoribosylglycinamide formyltransferase 1 (EC 2.1.2.2). Genes: purN (D5R81_01035, A0A3A6UNP6)
  N(1)-(5-phospho-beta-D-ribosyl)glycinamide + (6R)-10-formyltetrahydrofolate = N(2)-formyl-N(1)-(5-phospho-beta-D-ribosyl)glycinamide + (6S)-5,6,7,8-tetrahydrofolate + H(+) [RHEA:15053]

Sub-pathway: N(2)-formyl-N(1)-(5-phospho-D-ribosyl)glycinamide from N(1)-(5-phospho-D-ribosyl)glycinamide (formate route)
Step 1 of 1: phosphoribosylglycinamide formyltransferase 2 (EC 6.3.1.21). Genes: purT (D5R81_07170, A0A3A6TYL5)
  N(1)-(5-phospho-beta-D-ribosyl)glycinamide + formate + ATP = N(2)-formyl-N(1)-(5-phospho-beta-D-ribosyl)glycinamide + ADP + phosphate + H(+) [RHEA:24829]

Sub-pathway: 5-amino-1-(5-phospho-D-ribosyl)imidazole from N(2)-formyl-N(1)-(5-phospho-D-ribosyl)glycinamide
Step 1 of 2: phosphoribosylformylglycinamidine synthase (EC 6.3.5.3). Genes: purL (D5R81_17825, A0A3A6THG5)
  N(2)-formyl-N(1)-(5-phospho-beta-D-ribosyl)glycinamide + L-glutamine + ATP + H2O = 2-formamido-N(1)-(5-O-phospho-beta-D-ribosyl)acetamidine + L-glutamate + ADP + phosphate + H(+) [RHEA:17129]
Step 2 of 2: phosphoribosylformylglycinamidine cyclo-ligase (EC 6.3.3.1). Genes: purM (D5R81_01030, A0A3A6TY52)
  2-formamido-N(1)-(5-O-phospho-beta-D-ribosyl)acetamidine + ATP = 5-amino-1-(5-phospho-beta-D-ribosyl)imidazole + ADP + phosphate + H(+) [RHEA:23032]

Sub-pathway: 5-amino-1-(5-phospho-D-ribosyl)imidazole-4-carboxylate from 5-amino-1-(5-phospho-D-ribosyl)imidazole (N5-CAIR route)
Step 1 of 2: 5-(carboxyamino)imidazole ribonucleotide synthase (EC 6.3.4.18). Genes: purK (D5R81_17275, A0A3A6TIK1)
  5-amino-1-(5-phospho-beta-D-ribosyl)imidazole + hydrogencarbonate + ATP = 5-carboxyamino-1-(5-phospho-D-ribosyl)imidazole + ADP + phosphate + 2 H(+) [RHEA:19317]
Step 2 of 2: 5-(carboxyamino)imidazole ribonucleotide mutase (EC 5.4.99.18). Genes: purE (D5R81_17280, A0A3A6TBI5)
  5-carboxyamino-1-(5-phospho-D-ribosyl)imidazole + H(+) = 5-amino-1-(5-phospho-D-ribosyl)imidazole-4-carboxylate [RHEA:13193]

Sub-pathway: 5-amino-1-(5-phospho-D-ribosyl)imidazole-4-carboxamide from 5-amino-1-(5-phospho-D-ribosyl)imidazole-4-carboxylate
Step 1 of 2: phosphoribosylaminoimidazolesuccinocarboxamide synthase (EC 6.3.2.6). Genes: purC (D5R81_11165, A0A3A6TP73)
  5-amino-1-(5-phospho-D-ribosyl)imidazole-4-carboxylate + L-aspartate + ATP = (2S)-2-[5-amino-1-(5-phospho-beta-D-ribosyl)imidazole-4-carboxamido]succinate + ADP + phosphate + 2 H(+) [RHEA:22628]
Step 2 of 2: adenylosuccinate lyase (EC 4.3.2.2). Genes: D5R81_04205 (A0A3A6U9S6)
  (2S)-2-[5-amino-1-(5-phospho-beta-D-ribosyl)imidazole-4-carboxamido]succinate = 5-amino-1-(5-phospho-beta-D-ribosyl)imidazole-4-carboxamide + fumarate [RHEA:23920]
  N(6)-(1,2-dicarboxyethyl)-AMP = fumarate + AMP [RHEA:16853]
